Organism: Allobosea thiooxidans. Proteins placed by automatic annotation (unreviewed entries).

Sub-pathway: dTMP from thymine
Step 1 of 2: thymidine phosphorylase (EC 2.4.2.4); pyrimidine-nucleoside phosphorylase (EC 2.4.2.2). Genes: deoA (ARD30_13785, A0A0Q3L0Y2)
  thymidine + phosphate = 2-deoxy-alpha-D-ribose 1-phosphate + thymine [RHEA:16037]

Pathway: dTMP biosynthesis via salvage pathway (pyrimidine metabolism) in Allobosea thiooxidans.
